Complex: Predicted complex CRELD1-ORMDL2-ORMDL3-SCN9A and others
Organism: Homo sapiens
Complex Portal accession: CPX-25593

Components:
SCN9A (Sodium channel protein type 9 subunit alpha, UniProt Q15858)
ORMDL2 (ORM1-like protein 2, UniProt Q53FV1)
ORMDL3 (ORM1-like protein 3, UniProt Q8N138)
CRELD1 (Protein disulfide isomerase CRELD1, UniProt Q96HD1)
TMEM14C (Transmembrane protein 14C, UniProt Q9P0S9)

hu.MAP: huMAP3_12795.1
Evidence: machine learning method evidence used in automatic assertion (ECO:0008004)